Organism: Bifidobacterium reuteri DSM 23975. Proteins placed by automatic annotation (unreviewed entries).

Member: glycine hydroxymethyltransferase (EC 2.1.2.1). Genes: glyA (BREU_1052, A0A087CRG9)
  (6R)-5,10-methylene-5,6,7,8-tetrahydrofolate + glycine + H2O = (6S)-5,6,7,8-tetrahydrofolate + L-serine [RHEA:15481]
Member: methylenetetrahydrofolate reductase (NADH) (EC 1.5.1.54); methylenetetrahydrofolate reductase [NAD(P)H] (EC 1.5.1.20). Genes: BREU_0082 (A0A087CUW5)
  (6S)-5-methyl-5,6,7,8-tetrahydrofolate + NAD(+) = (6R)-5,10-methylene-5,6,7,8-tetrahydrofolate + NADH + H(+) [RHEA:19821]
Member: methylenetetrahydrofolate dehydrogenase (NADP(+)) (EC 1.5.1.5); methenyltetrahydrofolate cyclohydrolase (EC 3.5.4.9). Genes: folD (BREU_1089, A0A087CRK5)
  (6R)-5,10-methylene-5,6,7,8-tetrahydrofolate + NADP(+) = (6R)-5,10-methenyltetrahydrofolate + NADPH [RHEA:22812]
  (6R)-5,10-methenyltetrahydrofolate + H2O = (6R)-10-formyltetrahydrofolate + H(+) [RHEA:23700]
Other members. Genes: BREU_0366 (A0A087CYB5)

Pathway: tetrahydrofolate interconversion (one-carbon metabolism) in Bifidobacterium reuteri DSM 23975.
